Organism: Brachionus plicatilis. Proteins placed by automatic annotation (unreviewed entries).

Member: 3-hydroxyacyl-[acyl-carrier-protein] dehydratase (EC 4.2.1.59); 3-oxoacyl-[acyl-carrier-protein] reductase (EC 1.1.1.100); beta-ketoacyl-[acyl-carrier-protein] synthase I (EC 2.3.1.41); enoyl-[acyl-carrier-protein] reductase (NADPH, Re-specific) (EC 1.3.1.39); enoyl-[acyl-carrier-protein] reductase (EC 1.3.1.104); oleoyl-[acyl-carrier-protein] hydrolase (EC 3.1.2.14); [acyl-carrier-protein] S-acetyltransferase (EC 2.3.1.38). Genes: BpHYR1_003538 (A0A3M7QDU1)
  a (3R)-hydroxyacyl-[ACP] = a (2E)-enoyl-[ACP] + H2O [RHEA:13097]
  (3R)-hydroxydecanoyl-[ACP] = (2E)-decenoyl-[ACP] + H2O [RHEA:41860]
  a (3R)-hydroxyacyl-[ACP] + NADP(+) = a 3-oxoacyl-[ACP] + NADPH + H(+) [RHEA:17397]
  a fatty acyl-[ACP] + malonyl-[ACP] + H(+) = a 3-oxoacyl-[ACP] + holo-[ACP] + CO2 [RHEA:22836]
  dodecanoyl-[ACP] + malonyl-[ACP] + H(+) = 3-oxotetradecanoyl-[ACP] + holo-[ACP] + CO2 [RHEA:41884]
  tetradecanoyl-[ACP] + malonyl-[ACP] + H(+) = 3-oxohexadecanoyl-[ACP] + holo-[ACP] + CO2 [RHEA:41900]
  octanoyl-[ACP] + malonyl-[ACP] + H(+) = 3-oxodecanoyl-[ACP] + holo-[ACP] + CO2 [RHEA:41852]
  decanoyl-[ACP] + malonyl-[ACP] + H(+) = 3-oxododecanoyl-[ACP] + holo-[ACP] + CO2 [RHEA:41868]
  hexanoyl-[ACP] + malonyl-[ACP] + H(+) = 3-oxooctanoyl-[ACP] + holo-[ACP] + CO2 [RHEA:41836]
  butanoyl-[ACP] + malonyl-[ACP] + H(+) = 3-oxohexanoyl-[ACP] + holo-[ACP] + CO2 [RHEA:41820]
  a 2,3-saturated acyl-[ACP] + NADP(+) = a (2E)-enoyl-[ACP] + NADPH + H(+) [RHEA:22564]
  (3R)-hydroxyhexadecanoyl-[ACP] = (2E)-hexadecenoyl-[ACP] + H2O [RHEA:41908]
  (3R)-hydroxydodecanoyl-[ACP] = (2E)-dodecenoyl-[ACP] + H2O [RHEA:41876]
  (3R)-hydroxybutanoyl-[ACP] = (2E)-butenoyl-[ACP] + H2O [RHEA:41808]
  (3R)-hydroxyoctanoyl-[ACP] = (2E)-octenoyl-[ACP] + H2O [RHEA:41844]
  3-oxohexadecanoyl-[ACP] + NADPH + H(+) = (3R)-hydroxyhexadecanoyl-[ACP] + NADP(+) [RHEA:41904]
  3-oxobutanoyl-[ACP] + NADPH + H(+) = (3R)-hydroxybutanoyl-[ACP] + NADP(+) [RHEA:41804]
  (3R)-hydroxyhexanoyl-[ACP] = (2E)-hexenoyl-[ACP] + H2O [RHEA:41828]
  3-oxodecanoyl-[ACP] + NADPH + H(+) = (3R)-hydroxydecanoyl-[ACP] + NADP(+) [RHEA:41856]
  (2E)-butenoyl-[ACP] + NADPH + H(+) = butanoyl-[ACP] + NADP(+) [RHEA:41812]
  3-oxohexanoyl-[ACP] + NADPH + H(+) = (3R)-hydroxyhexanoyl-[ACP] + NADP(+) [RHEA:41824]
  hexadecanoyl-[ACP] + malonyl-[ACP] + H(+) = 3-oxooctadecanoyl-[ACP] + holo-[ACP] + CO2 [RHEA:41916]
  3-oxooctanoyl-[ACP] + NADPH + H(+) = (3R)-hydroxyoctanoyl-[ACP] + NADP(+) [RHEA:41840]
  (3R)-hydroxytetradecanoyl-[ACP] = (2E)-tetradecenoyl-[ACP] + H2O [RHEA:41892]
  (2E)-tetradecenoyl-[ACP] + NADPH + H(+) = tetradecanoyl-[ACP] + NADP(+) [RHEA:41896]
  (2E)-octenoyl-[ACP] + NADPH + H(+) = octanoyl-[ACP] + NADP(+) [RHEA:41848]
  (3R)-hydroxyoctadecanoyl-[ACP] = (2E)-octadecenoyl-[ACP] + H2O [RHEA:41924]
  3-oxododecanoyl-[ACP] + NADPH + H(+) = (3R)-hydroxydodecanoyl-[ACP] + NADP(+) [RHEA:41872]
  acetyl-[ACP] + malonyl-[ACP] + H(+) = 3-oxobutanoyl-[ACP] + holo-[ACP] + CO2 [RHEA:41800]
  3-oxotetradecanoyl-[ACP] + NADPH + H(+) = (3R)-hydroxytetradecanoyl-[ACP] + NADP(+) [RHEA:41888]
  (2E)-decenoyl-[ACP] + NADPH + H(+) = decanoyl-[ACP] + NADP(+) [RHEA:41864]
  (2E)-dodecenoyl-[ACP] + NADPH + H(+) = dodecanoyl-[ACP] + NADP(+) [RHEA:41880]
  3-oxooctadecanoyl-[ACP] + NADPH + H(+) = (3R)-hydroxyoctadecanoyl-[ACP] + NADP(+) [RHEA:41920]
  hexadecanoyl-[ACP] + H2O = hexadecanoate + holo-[ACP] + H(+) [RHEA:41932]
  holo-[ACP] + acetyl-CoA = acetyl-[ACP] + CoA [RHEA:41788]
  (2E)-octadecenoyl-[ACP] + NADPH + H(+) = octadecanoyl-[ACP] + NADP(+) [RHEA:41928]
  (2E)-hexenoyl-[ACP] + NADPH + H(+) = hexanoyl-[ACP] + NADP(+) [RHEA:41832]
  (2E)-hexadecenoyl-[ACP] + NADPH + H(+) = hexadecanoyl-[ACP] + NADP(+) [RHEA:41912]
  tetradecanoyl-[ACP] + H2O = tetradecanoate + holo-[ACP] + H(+) [RHEA:30123]
Member: very-long-chain (3R)-3-hydroxyacyl-CoA dehydratase (EC 4.2.1.134). Genes: BpHYR1_013937 (A0A3M7R2R9)
  a very-long-chain (3R)-3-hydroxyacyl-CoA = a very-long-chain (2E)-enoyl-CoA + H2O [RHEA:45812]

Pathway: fatty acid biosynthesis (lipid metabolism) in Brachionus plicatilis.
